Cyanoamino acid metabolism - Shewanella putrefaciens CN-32
KEGG pathway spc00460
Organism: Shewanella putrefaciens CN-32 (Prokaryotes > Bacteria > other Gammaproteobacteria > Shewanella)
Projected from a reference pathway through KEGG orthologs, so not all of it need apply to this organism.
Class: Metabolism > Metabolism of other amino acids

## Reactions
- L-Asparagine => L-Aspartate. L-Asparagine + H2O <=> L-Aspartate + Ammonia (R00485, EC 3.5.1.1). Catalysed by L-asparaginase: Sputcn32_2079; L-asparaginase / beta-aspartyl-peptidase: Sputcn32_1898.
- 3-Cyano-L-alanine => gamma-Glutamyl-beta-cyanoalanine. 3-Cyano-L-alanine + L-Glutamate <=> gamma-Glutamyl-beta-cyanoalanine + H2O (R03970, EC 2.3.2.2). Catalysed by gamma-glutamyltranspeptidase / glutathione hydrolase: Sputcn32_1667, Sputcn32_3224.
- 3-Aminopropiononitrile => gamma-Glutamyl-beta-aminopropiononitrile. 3-Aminopropiononitrile + L-Glutamate <=> gamma-Glutamyl-beta-aminopropiononitrile + H2O (R03971, EC 2.3.2.2). Catalysed by gamma-glutamyltranspeptidase / glutathione hydrolase: Sputcn32_1667, Sputcn32_3224.
- Glycine <=> L-Serine. 5,10-Methylenetetrahydrofolate + Glycine + H2O <=> Tetrahydrofolate + L-Serine (R00945, EC 2.1.2.1). Catalysed by glycine hydroxymethyltransferase: Sputcn32_2780.
